Organism: Leptothrix cholodnii SP-6. Proteins placed by automatic annotation (unreviewed entries).

Member: cytochrome-c oxidase (EC 7.1.1.9). Genes: Lcho_2779 (B1XWP3), Lcho_3819 (B1Y6P5), Lcho_0253 (B1Y7T0)
  4 Fe(II)-[cytochrome c] + O2 + 8 H(+)(in) = 4 Fe(III)-[cytochrome c] + 2 H2O + 4 H(+)(out) [RHEA:11436]
Other members. Genes: Lcho_2776 (B1XWP0)

Pathway: oxidative phosphorylation (energy metabolism) in Leptothrix cholodnii SP-6.
